A KEGG organism pathway
Organism: Pseudomonas cavernae (Prokaryotes > Bacteria > other Gammaproteobacteria > Pseudomonas)
Projected from a reference pathway through KEGG orthologs, so not all of it need apply to this organism.
Only part of this genome's gene assignments is listed here.

## Reactions
* Malonyl-CoA + Acyl-carrier protein => Malonyl-[acyl-carrier protein]. Malonyl-CoA + Acyl-carrier protein <=> CoA + Malonyl-[acyl-carrier protein] (R01626, EC 2.3.1.39). Catalysed by [acyl-carrier-protein] S-malonyltransferase: fabD (D3880_14040).
* Apo-[acyl-carrier protein] => Acyl-carrier protein. CoA + Apo-[acyl-carrier protein] <=> Adenosine 3',5'-bisphosphate + Acyl-carrier protein (R01625, EC 2.7.8.7). Catalysed by enterobactin synthetase component D / holo-[acyl-carrier protein] synthase: D3880_15735.

This pathway is Mycolic acid biosynthesis - Pseudomonas cavernae.
KEGG pathway pcav00074
Class: Metabolism > Lipid metabolism

Mycolic acids are alpha-alkyl, beta-hydroxy long-chain fatty acids, which are essential components of the cell walls of mycobacteria and related bacteria such as Nocardia and Rhodococcus. The structures of mycolic acids are composed of a meromycolic chain and an alpha-branch. Functional groups and carbon chain lengths vary depending on the genus, species and strain levels of bacteria. Corynebacteria also synthesize mycolic acids, called corynomycolic acids, which are shorter and less modified than mycobacterial mycolic acids. In mycobacteria, the biosynthetic pathway starts with de novo synthesis and elongation of fatty acids by FAS I and FAS II, respectively. FAS II products undergo further elongation, desaturation and modification to produce meromycolic acids, while carboxylation of very-long-chain acyl-CoA further elongated by FAS I yields carboxyacyl-CoA (alpha-branch). Mycolic beta-ketoester formed by condensation of the activated meromycolic chain and the carboxylated acyl chain, upon reduction, leads to the mature mycolate, TMM (trehalose monomycolate). Mycolyltransferase (Ag85) then catalyzes the transfer of a mycolate from TMM to the cell wall arabinogalactan and to other TMMs to form mAGP and TDM (trehalose dimycolate), respectively.
